Organism: Rahnella aquatilis CIP 78.65 = ATCC 33071. Proteins placed by automatic annotation (unreviewed entries).

Member: ribonucleoside-diphosphate reductase (EC 1.17.4.1). Genes: Rahaq2_1362 (H2IPS5), Rahaq2_0800 (H2IW44), Rahaq2_0801 (H2IW45)
  a 2'-deoxyribonucleoside 5'-diphosphate + [thioredoxin]-disulfide + H2O = a ribonucleoside 5'-diphosphate + [thioredoxin]-dithiol [RHEA:23252]
Other members. Genes: Rahaq2_1361 (H2IPS4)

Pathway: DNA replication (genetic information processing) in Rahnella aquatilis CIP 78.65 = ATCC 33071.
